# Biosynthesis of various antibiotics - Lacunisphaera limnophila
KEGG pathway obg00998
Organism: Lacunisphaera limnophila (Prokaryotes > Bacteria > Verrucomicrobiota > Lacunisphaera)
The steps and any description are KEGG's general ones. This genome's genes are matched to them by orthology.
Class: Metabolism > Biosynthesis of other secondary metabolites

Reactions
* Anthraniloyl-CoA => 2-Methylquinolin-4-ol. Anthraniloyl-CoA + 2 Malonyl-CoA <=> 2-Methylquinolin-4-ol + 3 CO2 + 3 CoA (R12049, EC 2.3.1.-). Catalysed by acyl carrier protein: acpP (Verru16b_02263), Verru16b_02921.
* Phosphoenolpyruvate <=> 3-Phosphonopyruvate (R00661, EC 5.4.2.9). Catalysed by phosphoenolpyruvate phosphomutase: pphA (Verru16b_03222).
* 3-Phosphonopyruvate => Phosphonoacetaldehyde. 3-Phosphonopyruvate <=> Phosphonoacetaldehyde + CO2 (R04053, EC 4.1.1.82). Catalysed by phosphonopyruvate decarboxylase: Verru16b_03221.
